Organism: Lonicera japonica
Source: MapMan bin assignment (PLAZA 5.0)

Class-B endo-1,4-beta-glucanase (3):
Lj9A696T50 Lj6A741T76 Lj2A1198T68

Class-C endo-1,4-beta-glucanase (3):
Lj2C168T15, Lj8A208T63, Lj3C850T11

MapMan bin: Cell wall organisation > cellulose > cellulose modification
Identifier: 21.1.3
Parent bin: Cell wall organisation > cellulose
Child terms with annotated genes: Cell wall organisation > cellulose > cellulose modification > class-B endo-1,4-beta-glucanase (3); Cell wall organisation > cellulose > cellulose modification > class-C endo-1,4-beta-glucanase (3)
